Protein lipoylation via exogenous pathway in Urocitellus parryii

Class: Protein modification. Proteins placed by automatic annotation (unreviewed entries).

Sub-pathway: protein N(6)-(lipoyl)lysine from lipoate
Step 2 of 2: lipoyl amidotransferase (EC 2.3.1.200). Genes: LIPT1 (A0A8D2H3L2)
  N(6)-[(R)-lipoyl]-L-lysyl-[glycine-cleavage complex H protein] + L-lysyl-[lipoyl-carrier protein] = L-lysyl-[glycine-cleavage complex H protein] + N(6)-[(R)-lipoyl]-L-lysyl-[lipoyl-carrier protein] [RHEA:16413]
  (R)-lipoyl-5'-AMP + L-lysyl-[lipoyl-carrier protein] = N(6)-[(R)-lipoyl]-L-lysyl-[lipoyl-carrier protein] + AMP + 2 H(+) [RHEA:20473]
